Proline biosynthesis in Taylorella asinigenitalis MCE3

Genome GCF_000226625.1 (Betaproteobacteria); 2 of 4 orthologous groups present.

- ProC, Pyrroline-5-carboxylate reductase (COG0345; EC 1.5.1.2): TASI_RS04475 (WP_014111578.1, 273 aa)
- OCDMu, Ornithine cyclodeaminase (COG2423; EC 4.3.1.12): TASI_RS04385 (WP_014111560.1, 364 aa), TASI_RS05160 (WP_014111710.1, 310 aa)
Not found in this genome: ProB (COG0263), ProA (COG0014)
